Organism: Oryza alta
Source: MapMan bin assignment (PLAZA 5.0)

Genes assigned to this bin (5):
GWHGAZTO056075, GWHGAZTO003703, GWHGAZTO036462, GWHGAZTO085363, GWHGAZTO036461

MapMan bin: Protein modification > phosphorylation > TKL protein kinase superfamily > protein kinase (PERK-related)
Identifier: 18.4.1.32
Parent bin: Protein modification > phosphorylation > TKL protein kinase superfamily
